One subsystem of AGORA2 Bacteroides faecis ERR1204043, a genome-scale metabolic model of Bacteroides faecis ERR1204043, version 2.01: 9 reactions and 16 genes.

- D-Glutamate <=> L-glutamate in the cytosol. glutamate racemase (EC 5.1.1.3), encoded by ERR1204043.contigs.RAST.CDS.5269.
- ATP + L-glutamate + Ammonium => ADP + L-glutamine + H+ + phosphate in the cytosol. Glutamine Synthetase (EC 6.3.1.2), encoded by (ERR1204043.contigs.RAST.CDS.3884 or ERR1204043.contigs.RAST.CDS.2593) or ERR1204043.contigs.RAST.CDS.3209.
- L-glutamine + H2O => L-glutamate + Ammonium in the cytosol. glutaminase (EC 1.4.1.13, 1.4.7.1, 3.5.1.2, 3.5.1.38, 4.3.3.6, 6.3.4.2, 6.3.5.2, 6.3.5.4, 6.3.5.5), encoded by (ERR1204043.contigs.RAST.CDS.2303 or ERR1204043.contigs.RAST.CDS.1932) or ERR1204043.contigs.RAST.CDS.4066.
- L-glutamate + H+ => 4-Aminobutanoate + CO2 in the cytosol. Glutamate Decarboxylase (EC 4.1.1.15), encoded by ERR1204043.contigs.RAST.CDS.2302.
- L-glutamate + H2O + NAD+ => 2-Oxoglutarate + H+ + NADH + Ammonium in the cytosol. glutamate dehydrogenase (NAD) (EC 1.4.1.4), encoded by ERR1204043.contigs.RAST.CDS.1480 or ERR1204043.contigs.RAST.CDS.1475.
- L-glutamate + H2O + NADP+ <=> 2-Oxoglutarate + H+ + NADPH + Ammonium in the cytosol. glutamate dehydrogenase (NADP) (EC 1.4.1.4), encoded by ERR1204043.contigs.RAST.CDS.1475.
- 2 L-glutamate + NADP+ <=> 2-Oxoglutarate + L-glutamine + H+ + NADPH in the cytosol. L-Glutamate:NADP+ oxidoreductase (transaminating) (EC 1.4.1.13), encoded by ERR1204043.contigs.RAST.CDS.3873 and (ERR1204043.contigs.RAST.CDS.5332 or ERR1204043.contigs.RAST.CDS.3872 or ERR1204043.contigs.RAST.CDS.1009 or ERR1204043.contigs.RAST.CDS.474).
- 1-Pyrroline-5-carboxylate + 2 H2O + NAD+ => L-glutamate + H+ + NADH in the cytosol. 1-pyrroline-5-carboxylate dehydrogenase (EC 1.5.1.12), encoded by ERR1204043.contigs.RAST.CDS.4157.
- L-Glutamate 5-semialdehyde + H2O + NAD+ => L-glutamate + 2 H+ + NADH in the cytosol. 1-pyrroline-5-carboxylate dehydrogenase (EC 1.5.1.12), encoded by ERR1204043.contigs.RAST.CDS.4157.

Subsystem: Glutamate metabolism